Organism: Roseinatronobacter monicus. Proteins placed by automatic annotation (unreviewed entries).

Member: UDP-glucose 4-epimerase (EC 5.1.3.2). Genes: BD293_2138 (A0A543KEK8)
  UDP-alpha-D-glucose = UDP-alpha-D-galactose [RHEA:22168]

Pathway: galactose metabolism (carbohydrate metabolism) in Roseinatronobacter monicus.
